Glycerol fermentation in Metarhizium guizhouense ARSEF 977

Class: Polyol metabolism. Proteins placed by automatic annotation (unreviewed entries).

Sub-pathway: glycerone phosphate from glycerol (oxidative route)
Step 2 of 2: glycerone kinase (EC 2.7.1.29); triokinase (EC 2.7.1.28). Genes: MGU_05224 (A0A0B4GKG8), MGU_02299 (A0A0B4HE13)
  dihydroxyacetone + ATP = dihydroxyacetone phosphate + ADP + H(+) [RHEA:15773]
  D-glyceraldehyde + ATP = D-glyceraldehyde 3-phosphate + ADP + H(+) [RHEA:13941]
